Aromatic Compound degradation in Chishuiella changwenlii DSM 27989
Subsystem of EMBL GEMs Chishuiella changwenlii DSM 27989, a genome-scale metabolic model of Chishuiella changwenlii DSM 27989. It holds 9 reactions and 2 genes.
The model file names no subsystems; reactions are grouped by the subsystem or pathway that their identifiers have in BiGG, VMH, KEGG or MetaCyc, so a group may be only a fragment of its pathway.

- NAD+ + 3-Hydroxypimelyl-CoA <-> H+ + NADH + 3-Oxopimeloyl-CoA in the cytosol. 3-hydroxypimeloyl-CoA dehydrogenase (EC 1.1.1.35), encoded by WP_072933264.1.
- CoA + 3-Oxopimeloyl-CoA <-> Acetyl-CoA + 5 H+ + Glutaryl-CoA in the cytosol. Oxopimelylcoa:glutarylcoa acyltransferase (EC 2.3.1.16), encoded by WP_072933917.1.
- CoA + 4 H+ + O-Succinylbenzoyl-CoA <-> Succinyl-CoA + Benzoyl-CoA in the cytosol. Benzoylsuccinyl-CoA thiolase, no gene assigned.
- 6 H+ [periplasm] + Benzoyl-CoA [cytosol] + Ferredoxin (reduced form 4:2) [cytosol] <-> 4 H+ [cytosol] + Cyclohexa-1,5-dienecarbonyl-CoA [cytosol] + Ferredoxin (oxidized form 4:2) [cytosol]. BenzoylCoA reductase (Ech associated, periplasm) 6 protons, no gene assigned.
- H2O + Cyclohexa-1,5-dienecarbonyl-CoA <-> 6-Hydroxycyclohex-1-ene-1-carboxyl-CoA in the cytosol. Cyclohexa-1,5-dienecarbonyl-CoA hydro-lyase (EC 4.2.1.100), no gene assigned.
- NAD+ + 6-Hydroxycyclohex-1-ene-1-carboxyl-CoA <-> 5 H+ + NADH + 6-oxocyclohex-1-ene-1-carboxyl-CoA in the cytosol. 6-hydroxycyclohex-1-ene-1-carbonyl CoA dehydrogenase (EC 1.1.1.368), no gene assigned.
- 4 H+ + Succinyl-CoA + Benzoate <-> Succinate + Benzoyl-CoA in the cytosol. Succinyl:benzoate CoA transferase, no gene assigned.
- 3-Hydroxypimelyl-CoA -> 4 H+ + 2 H2O + 6-oxocyclohex-1-ene-1-carboxyl-CoA in the cytosol. 6-oxo-cyclohex-1-ene-carbonyl-CoA hydrolase (EC 3.7.1.21), no gene assigned.
- Menaquinone 8 [cytosol] + 4-Hydroxy-benzyl alcohol [periplasm] -> Menaquinol 8 [cytosol] + 4-Hydroxybenzaldehyde [periplasm]. P-cresol methylhydroxylase / 4-hydroxybenzyl alcohol dehydrogenase(membrane bound, enzyme), no gene assigned.

Genes: WP_072933264.1, WP_072933917.1